One subsystem of AGORA2 Enterococcus cecorum DSM 20682, a genome-scale metabolic model of Enterococcus cecorum DSM 20682, version 2.01: 487 reactions and 139 genes (part 2 of 3).

166. beta-glucuronidase reaction product export Di-N-Desethylamiodarone (DDEA)
   Di-N-Desethylamiodarone (DDEA) [cytosol] → Di-N-Desethylamiodarone (DDEA) [extracellular space]

167. transport of D-Glucuronate Desmethylastemozole Glucuronide
   Desmethylastemozole Glucuronide [extracellular space] → Desmethylastemozole Glucuronide [cytosol]
   Genes: 1121864.4.445_58.peg

168. beta-glucuronidase reaction product export Desmethylastemizole
   Desmethylastemizole [cytosol] → Desmethylastemizole [extracellular space]

169. Dextrin uptake via ABC transporter
   ATP [cytosol] + Dextrin [extracellular space] + Water [cytosol] → ADP [cytosol] + Dextrin [cytosol] + proton [cytosol] + hydrogenphosphate [cytosol]

170. Gemcitabine (2,2-difluorodeoxycytidine) Purine nucleoside ABC transporter
   ATP [cytosol] + Gemcitabine [extracellular space] + Water [cytosol] → ADP [cytosol] + Gemcitabine [cytosol] + proton [cytosol] + hydrogenphosphate [cytosol]

171. 2,2-Difluorodeoxyuridine export
   2,2-Difluorodeoxyuridine [cytosol] → 2,2-Difluorodeoxyuridine [extracellular space]

172. deoxyguanosine transport in via proton symport
   Deoxyguanosine [extracellular space] + proton [extracellular space] → Deoxyguanosine [cytosol] + proton [cytosol]
   Genes: g.29600.CDS.129

173. transport of D-Glucuronate Digoxin 16-Glucuronide
   Digoxin 16-Glucuronide [extracellular space] → Digoxin 16-Glucuronide [cytosol]
   Genes: 1121864.4.445_58.peg

174. beta-glucuronidase reaction product export Digoxin
   Digoxin [cytosol] → Digoxin [extracellular space]

175. deoxyinosine transport in via proton symport
   Deoxyinosine [extracellular space] + proton [extracellular space] → Deoxyinosine [cytosol] + proton [cytosol]
   Genes: g.29600.CDS.129

176. transport of D-Glucuronate Deleobuvir Glucuronide
   Deleobuvir Glucuronide [extracellular space] → Deleobuvir Glucuronide [cytosol]
   Genes: 1121864.4.445_58.peg

177. beta-glucuronidase reaction product export Deleobuvir
   Deleobuvir [cytosol] → Deleobuvir [extracellular space]

178. beta-glucuronidase reaction product export 5-O-Desmethyl Donepezil
   5-O-Desmethyl Donepezil [cytosol] → 5-O-Desmethyl Donepezil [extracellular space]

179. beta-glucuronidase reaction product export 6-O-Desmethyldonepezil
   6-O-Desmethyldonepezil [cytosol] → 6-O-Desmethyldonepezil [extracellular space]

180. transport of D-Glucuronate Donepezil Metabolite M11
   Donepezil Metabolite M11 [extracellular space] → Donepezil Metabolite M11 [cytosol]
   Genes: 1121864.4.445_58.peg

181. transport of D-Glucuronate Donepezil Metabolite M12
   Donepezil Metabolite M12 [extracellular space] → Donepezil Metabolite M12 [cytosol]
   Genes: 1121864.4.445_58.peg

182. transport of D-Glucuronate Donepezil Metabolite M13
   Donepezil Metabolite M13 [extracellular space] → Donepezil Metabolite M13 [cytosol]
   Genes: 1121864.4.445_58.peg

183. transport of D-Glucuronate Donepezil Metabolite M14
   Donepezil Metabolite M14 [extracellular space] → Donepezil Metabolite M14 [cytosol]
   Genes: 1121864.4.445_58.peg

184. beta-glucuronidase reaction product export Donepezil Metabolite M9
   Donepezil Metabolite M9 [cytosol] → Donepezil Metabolite M9 [extracellular space]

185. transport of D-Glucuronate Etravarine Dihydroxylated Glucuronide
   Etravarine Dihydroxylated Glucuronide [extracellular space] → Etravarine Dihydroxylated Glucuronide [cytosol]
   Genes: 1121864.4.445_58.peg

186. beta-glucuronidase reaction product export Etravarine Dihydroxylated (M4  M5  M6)
   Etravarine Dihydroxylated (M4, M5, M6) [cytosol] → Etravarine Dihydroxylated (M4, M5, M6) [extracellular space]

187. transport of D-Glucuronate Dihydroxyvoriconazole Glucuronide
   Dihydroxyvoriconazole Glucuronide [extracellular space] → Dihydroxyvoriconazole Glucuronide [cytosol]
   Genes: 1121864.4.445_58.peg

188. beta-glucuronidase reaction product export Dihydroxyvoriconazole
   Dihydroxyvoriconazole [cytosol] → Dihydroxyvoriconazole [extracellular space]

189. Dopamine transport out via proton symport
   Dopamine [cytosol] + proton [cytosol] → Dopamine [extracellular space] + proton [extracellular space]

190. Deoxyribose transport via ABC system
   ATP [cytosol] + 2-deoxy-D-ribose [extracellular space] + Water [cytosol] → ADP [cytosol] + 2-deoxy-D-ribose [cytosol] + proton [cytosol] + hydrogenphosphate [cytosol]
   Genes: unknown gene and g.29600.CDS.1638 and unknown genes

191. d_Serine transport via proton symport
   proton [extracellular space] + D-serine [extracellular space] ⇌ proton [cytosol] + D-serine [cytosol]
   Genes: g.29600.CDS.510

192. deoxyuridine transport in via proton symport
   Deoxyuridine [extracellular space] + proton [extracellular space] → Deoxyuridine [cytosol] + proton [cytosol]
   Genes: g.29600.CDS.129

193. transport of D-Glucuronate Dextrorphan O-Glucuronide
   Dextrorphan O-Glucuronide [extracellular space] → Dextrorphan O-Glucuronide [cytosol]
   Genes: 1121864.4.445_58.peg

194. beta-glucuronidase reaction product export Dextrorphan
   Dextrorphan [cytosol] → Dextrorphan [extracellular space]

195. transport of D-Glucuronate Efavirenz Glucuronide
   Efavirenz Glucuronide [extracellular space] → Efavirenz Glucuronide [cytosol]
   Genes: 1121864.4.445_58.peg

196. beta-glucuronidase reaction product export Efavirenz
   Efavirenz [cytosol] → Efavirenz [extracellular space]

197. transport of D-Glucuronate Eltrombopag Glucuronide (M2)
   Eltrombopag Glucuronide (M2) [extracellular space] → Eltrombopag Glucuronide (M2) [cytosol]
   Genes: 1121864.4.445_58.peg

198. transport of D-Glucuronate Eltrombopag M3 (Glucuronide Conjugate)
   Eltrombopag M3 (Glucuronide Conjugate) [extracellular space] → Eltrombopag M3 (Glucuronide Conjugate) [cytosol]
   Genes: 1121864.4.445_58.peg

199. transport of D-Glucuronate Eltrombopag M4 (Glucuronide Conjugate)
   Eltrombopag M4 (Glucuronide Conjugate) [extracellular space] → Eltrombopag M4 (Glucuronide Conjugate) [cytosol]
   Genes: 1121864.4.445_58.peg

200. beta-glucuronidase reaction product export Eltrombopag
   Eltrombopag [cytosol] → Eltrombopag [extracellular space]

201. beta-glucuronidase reaction product export estradiol
   Estradiol c [cytosol] → Estradiol c [extracellular space]

202. Transport of estradiol-17-glucuronide
   17beta-estradiol 3-glucosiduronic acid [extracellular space] → 17beta-estradiol 3-glucosiduronic acid [cytosol]
   Genes: 1121864.4.445_58.peg

203. beta-glucuronidase reaction product export estriol
   Estriol c [cytosol] → Estriol c [extracellular space]

204. beta-glucuronidase reaction product export estrone
   Estrone cytosol [cytosol] → Estrone cytosol [extracellular space]

205. Transport of Estrone-3-glucuronide
   estrone 3-glucosiduronic acid [extracellular space] → estrone 3-glucosiduronic acid [cytosol]
   Genes: 1121864.4.445_58.peg

206. ethanol reversible transport via proton symport
   Ethanol [extracellular space] + proton [extracellular space] ⇌ Ethanol [cytosol] + proton [cytosol]

207. transport of D-Glucuronate Ezetimibe Glucuronide
   Ezetimibe Glucuronide [extracellular space] → Ezetimibe Glucuronide [cytosol]
   Genes: 1121864.4.445_58.peg

208. beta-glucuronidase reaction product export Ezetimibe
   Ezetimibe [cytosol] → Ezetimibe [extracellular space]

209. iron (II) transport via ABC system
   ATP [cytosol] + Fe2+ [extracellular space] + Water [cytosol] → ADP [cytosol] + Fe2+ [cytosol] + proton [cytosol] + hydrogenphosphate [cytosol]
   Genes: g.29600.CDS.1676

210. iron (III) transport via ABC system, EC 3.6.3.30
   ATP [cytosol] + Fe3+ [extracellular space] + Water [cytosol] → ADP [cytosol] + Fe3+ [cytosol] + proton [cytosol] + hydrogenphosphate [cytosol]

211. formate transport via diffusion
   Formate [extracellular space] ⇌ Formate [cytosol]

212. D-fructose transport via PEP:Pyr PTS
   D-Fructose [extracellular space] + Phosphoenolpyruvate [cytosol] → D-Fructose 1-phosphate [cytosol] + Pyruvate [cytosol]
   Genes: g.29600.CDS.1353 and g.29600.CDS.2290 and g.29600.CDS.1353 and g.29600.CDS.2175 and g.29600.CDS.1353

213. transport of D-Glucuronate fluvstatin-glucuronide
   fluvstatin-glucuronide [extracellular space] → fluvstatin-glucuronide [cytosol]
   Genes: 1121864.4.445_58.peg

214. transport of D-Glucuronate des-isopropyl-dihydro-fluvastatin-tetranor-glucuronide
   des-isopropyl-dihydro-fluvastatin-tetranor-glucuronide [extracellular space] → des-isopropyl-dihydro-fluvastatin-tetranor-glucuronide [cytosol]
   Genes: 1121864.4.445_58.peg

215. beta-glucuronidase reaction product export des-isopropyl-dihydro-fluvastatin-tetranor
   des-isopropyl-dihydro-fluvastatin-tetranor [cytosol] → des-isopropyl-dihydro-fluvastatin-tetranor [extracellular space]

216. beta-glucuronidase reaction product export fluvastatin
   fluvastatin [cytosol] → fluvastatin [extracellular space]

217. Galactitol transport via PEP:Pyr PTS
   galactitol [extracellular space] + Phosphoenolpyruvate [cytosol] → Galactitol 1-phosphate [cytosol] + Pyruvate [cytosol]
   Genes: g.29600.CDS.2175 and g.29600.CDS.2290 and (g.29600.CDS.598 or g.29600.CDS.542) and (g.29600.CDS.902 or g.29600.CDS.13) and g.29600.CDS.754

218. D-galactose transport via ABC system, EC 3.6.3.17
   ATP [cytosol] + D-Galactose [extracellular space] + Water [cytosol] → ADP [cytosol] + D-Galactose [cytosol] + proton [cytosol] + hydrogenphosphate [cytosol]

219. D-glucosamine transport via PEP:Pyr PTS
   D-Glucosamine [extracellular space] + Phosphoenolpyruvate [cytosol] → D-Glucosamine 6-phosphate [cytosol] + Pyruvate [cytosol]
   Genes: g.29600.CDS.2175 and g.29600.CDS.2290

220. gbbtn[c] ABC transport
   ATP [cytosol] + gamma-butyrobetaine [extracellular space] + Water [cytosol] → ADP [cytosol] + gamma-butyrobetaine [cytosol] + proton [cytosol] + hydrogenphosphate [cytosol]
   Genes: g.29600.CDS.937 and g.29600.CDS.377 and g.29600.CDS.937

221. transport of D-Glucuronate glucuronide-conjugate of 3-methoxy-acetaminophen
   glucuronide-conjugate of 3-methoxy-acetaminophen [extracellular space] → glucuronide-conjugate of 3-methoxy-acetaminophen [cytosol]
   Genes: 1121864.4.445_58.peg

222. glucuronate transport in via proton symport
   D-glucuronate [extracellular space] + proton [extracellular space] ⇌ D-glucuronate [cytosol] + proton [cytosol]

223. D-glucose transport via ABC system, EC 3.6.3.17
   ATP [cytosol] + D-glucose [extracellular space] + Water [cytosol] → ADP [cytosol] + D-glucose [cytosol] + proton [cytosol] + hydrogenphosphate [cytosol]
   Genes: ((g.29600.CDS.408 or g.29600.CDS.1904 or g.29600.CDS.421) and (g.29600.CDS.554 or g.29600.CDS.1837) and (g.29600.CDS.1491 or g.29600.CDS.666)) or g.29600.CDS.797

224. D-glucose transport via PEP:Pyr PTS
   D-glucose [extracellular space] + Phosphoenolpyruvate [cytosol] → D-Glucose 6-phosphate [cytosol] + Pyruvate [cytosol]
   Genes: (g.29600.CDS.2290 and unknown genes and g.29600.CDS.2175 and unknown gene) or (g.29600.CDS.376 and g.29600.CDS.376)

225. transport of D-Glucuronate Galantamine Glucuronide
   Galantamine Glucuronide [extracellular space] → Galantamine Glucuronide [cytosol]
   Genes: 1121864.4.445_58.peg

226. beta-glucuronidase reaction product export Galantamine
   Galantamine [cytosol] → Galantamine [extracellular space]

227. Glycyl-L-asparagine transport via ABC system
   ATP [cytosol] + Glycyl-L-asparagine [extracellular space] + Water [cytosol] → ADP [cytosol] + Glycyl-L-asparagine [cytosol] + proton [cytosol] + hydrogenphosphate [cytosol]
   Genes: (g.29600.CDS.458 or g.29600.CDS.311) or (g.29600.CDS.460 or g.29600.CDS.584) or (g.29600.CDS.705 or g.29600.CDS.716) or (g.29600.CDS.1055 or g.29600.CDS.51 or g.29600.CDS.1500 or g.29600.CDS.79 or g.29600.CDS.1508 or g.29600.CDS.120)

228. Glycyl-L-aspartate transport via ABC system
   ATP [cytosol] + Glycyl-L-aspartate [extracellular space] + Water [cytosol] → ADP [cytosol] + Glycyl-L-aspartate [cytosol] + proton [cytosol] + hydrogenphosphate [cytosol]
   Genes: (g.29600.CDS.458 or g.29600.CDS.311) or (g.29600.CDS.584 or g.29600.CDS.460) or (g.29600.CDS.705 or g.29600.CDS.716) or (g.29600.CDS.1055 or g.29600.CDS.1500 or g.29600.CDS.51 or g.29600.CDS.79 or g.29600.CDS.1508 or g.29600.CDS.120)

229. Glycine betaine transport via ABC system
   ATP [cytosol] + glycine betaine [extracellular space] + Water [cytosol] → ADP [cytosol] + glycine betaine [cytosol] + proton [cytosol] + hydrogenphosphate [cytosol]
   Genes: (g.29600.CDS.937 and g.29600.CDS.377 and g.29600.CDS.937) or g.29600.CDS.817 or g.29600.CDS.828 or g.29600.CDS.377

230. Gly-Cys ABC transporter
   ATP [cytosol] + Gly-Cys [extracellular space] + Water [cytosol] → ADP [cytosol] + Gly-Cys [cytosol] + proton [cytosol] + hydrogenphosphate [cytosol]
   Genes: (g.29600.CDS.311 or g.29600.CDS.458) or (g.29600.CDS.460 or g.29600.CDS.584) or (g.29600.CDS.705 or g.29600.CDS.716) or (g.29600.CDS.51 or g.29600.CDS.1500 or g.29600.CDS.1055 or g.29600.CDS.120 or g.29600.CDS.1508 or g.29600.CDS.79)

231. Glycyl-L-glutamine transport via ABC system
   ATP [cytosol] + Glycyl-L-glutamine [extracellular space] + Water [cytosol] → ADP [cytosol] + Glycyl-L-glutamine [cytosol] + proton [cytosol] + hydrogenphosphate [cytosol]
   Genes: (g.29600.CDS.311 or g.29600.CDS.458) or (g.29600.CDS.584 or g.29600.CDS.460) or (g.29600.CDS.716 or g.29600.CDS.705) or (g.29600.CDS.1508 or g.29600.CDS.120 or g.29600.CDS.79 or g.29600.CDS.1055 or g.29600.CDS.51 or g.29600.CDS.1500)

232. Glycyl-L-glutamate transport via ABC system
   ATP [cytosol] + Glycyl-L-glutamate [extracellular space] + Water [cytosol] → ADP [cytosol] + Glycyl-L-glutamate [cytosol] + proton [cytosol] + hydrogenphosphate [cytosol]
   Genes: (g.29600.CDS.458 or g.29600.CDS.311) or (g.29600.CDS.584 or g.29600.CDS.460) or (g.29600.CDS.705 or g.29600.CDS.716) or (g.29600.CDS.1500 or g.29600.CDS.51 or g.29600.CDS.1055 or g.29600.CDS.79 or g.29600.CDS.120 or g.29600.CDS.1508)

233. Transport of Glycylleucine by the Apical Pept1 Amino Acid Transporters
   Glycylleucine [extracellular space] + proton [extracellular space] → Glycylleucine [cytosol] + proton [cytosol]
   Genes: (g.29600.CDS.311 or g.29600.CDS.458) or (g.29600.CDS.460 or g.29600.CDS.584) or (g.29600.CDS.716 or g.29600.CDS.705) or (g.29600.CDS.120 or g.29600.CDS.1508 or g.29600.CDS.79 or g.29600.CDS.1055 or g.29600.CDS.1500 or g.29600.CDS.51)

234. Glycyl-L-methionine transport via ABC system
   ATP [cytosol] + Glycyl-L-methionine [extracellular space] + Water [cytosol] → ADP [cytosol] + Glycyl-L-methionine [cytosol] + proton [cytosol] + hydrogenphosphate [cytosol]
   Genes: (g.29600.CDS.458 or g.29600.CDS.311) or (g.29600.CDS.584 or g.29600.CDS.460) or (g.29600.CDS.716 or g.29600.CDS.705) or (g.29600.CDS.51 or g.29600.CDS.1500 or g.29600.CDS.1055 or g.29600.CDS.1508 or g.29600.CDS.120 or g.29600.CDS.79)

235. Glycyl-L-phenylalanine transport via ABC system
   ATP [cytosol] + Glycylphenylalanine [extracellular space] + Water [cytosol] → ADP [cytosol] + Glycylphenylalanine [cytosol] + proton [cytosol] + hydrogenphosphate [cytosol]
   Genes: (g.29600.CDS.311 or g.29600.CDS.458) or (g.29600.CDS.584 or g.29600.CDS.460) or (g.29600.CDS.705 or g.29600.CDS.716) or (g.29600.CDS.1508 or g.29600.CDS.120 or g.29600.CDS.79 or g.29600.CDS.51 or g.29600.CDS.1500 or g.29600.CDS.1055)

236. Glycyl-L-proline transport via ABC system
   ATP [cytosol] + Glycylproline [extracellular space] + Water [cytosol] → ADP [cytosol] + Glycylproline [cytosol] + proton [cytosol] + hydrogenphosphate [cytosol]
   Genes: (g.29600.CDS.311 or g.29600.CDS.458) or (g.29600.CDS.584 or g.29600.CDS.460) or (g.29600.CDS.705 or g.29600.CDS.716) or (g.29600.CDS.51 or g.29600.CDS.1500 or g.29600.CDS.1055 or g.29600.CDS.1508 or g.29600.CDS.120 or g.29600.CDS.79)

237. Glycyl-L-tyrosine transport via ABC system
   ATP [cytosol] + Glycyl-L-tyrosine [extracellular space] + Water [cytosol] → ADP [cytosol] + Glycyl-L-tyrosine [cytosol] + proton [cytosol] + hydrogenphosphate [cytosol]
   Genes: (g.29600.CDS.458 or g.29600.CDS.311) or (g.29600.CDS.460 or g.29600.CDS.584) or (g.29600.CDS.705 or g.29600.CDS.716) or (g.29600.CDS.1055 or g.29600.CDS.51 or g.29600.CDS.1500 or g.29600.CDS.79 or g.29600.CDS.1508 or g.29600.CDS.120)

238. Glycine Reversible Transport via Proton Symport
   Glycine [extracellular space] + proton [extracellular space] ⇌ Glycine [cytosol] + proton [cytosol]
   Genes: 1121864.4.835_7.peg

239. transport of D-Glucuronate Gemfibrozil 1-O-Beta-Glucuronide
   Gemfibrozil 1-O-Beta-Glucuronide [extracellular space] → Gemfibrozil 1-O-Beta-Glucuronide [cytosol]
   Genes: 1121864.4.445_58.peg

240. transport of D-Glucuronate M3 Glucuronide
   M3 Glucuronide [extracellular space] → M3 Glucuronide [cytosol]
   Genes: 1121864.4.445_58.peg

241. beta-glucuronidase reaction product export Gemfibrozil M3 (Benzoic Acid Metabolite)
   Gemfibrozil M3 (Benzoic Acid Metabolite) [cytosol] → Gemfibrozil M3 (Benzoic Acid Metabolite) [extracellular space]

242. transport of D-Glucuronate M2 Glucuronide
   M2 Glucuronide [extracellular space] → M2 Glucuronide [cytosol]
   Genes: 1121864.4.445_58.peg

243. beta-glucuronidase reaction product export Gemfibrozil M2 (Benzyl Alcohol Metabolite)
   Gemfibrozil M2 (Benzyl Alcohol Metabolite) [cytosol] → Gemfibrozil M2 (Benzyl Alcohol Metabolite) [extracellular space]

244. transport of D-Glucuronate M1 Glucuronide
   M1 Glucuronide [extracellular space] → M1 Glucuronide [cytosol]
   Genes: 1121864.4.445_58.peg

245. beta-glucuronidase reaction product export Gemfibrozil M1 (4-Ring Hydroxylated Metabolite)
   Gemfibrozil M1 (4-Ring Hydroxylated Metabolite) [cytosol] → Gemfibrozil M1 (4-Ring Hydroxylated Metabolite) [extracellular space]

246. beta-glucuronidase reaction product export Gemfibrozil
   Gemfibrozil [cytosol] → Gemfibrozil [extracellular space]

247. transport of D-Glucuronate glucuronide-thiomethyl-acetaminophen conjugate
   glucuronide-thiomethyl-acetaminophen conjugate [extracellular space] → glucuronide-thiomethyl-acetaminophen conjugate [cytosol]
   Genes: 1121864.4.445_58.peg

248. guanine transport in via proton symport
   Guanine [extracellular space] + proton [extracellular space] → Guanine [cytosol] + proton [cytosol]

249. H2O Transport via Diffusion
   Water [extracellular space] ⇌ Water [cytosol]

250. Heme transport via ABC system, EC 3.6.3.41
   ATP [cytosol] + Water [cytosol] + Protoheme [extracellular space] → ADP [cytosol] + proton [cytosol] + Protoheme [cytosol] + hydrogenphosphate [cytosol]

251. Mercury (Hg+2) ABC transporter
   ATP [cytosol] + Water [cytosol] + Hg2+ [cytosol] → ADP [cytosol] + proton [cytosol] + Hg2+ [extracellular space] + hydrogenphosphate [cytosol]
   Genes: g.29600.CDS.2082 or g.29600.CDS.66 or g.29600.CDS.1789

252. transport of D-Glucuronate Hesperetin 3 7-Diglucuronide
   Hesperetin 3,7-Diglucuronide [extracellular space] → Hesperetin 3,7-Diglucuronide [cytosol]
   Genes: 1121864.4.445_58.peg

253. transport of D-Glucuronate Hesperetin 3-O-Glucuronide 7-Sulfate
   Hesperetin 3-O-Glucuronide 7-Sulfate [extracellular space] → Hesperetin 3-O-Glucuronide 7-Sulfate [cytosol]
   Genes: 1121864.4.445_58.peg

254. beta-glucuronidase reaction product export Hesperetin 3-O-Sulfate
   Hesperetin 3-O-Sulfate [cytosol] → Hesperetin 3-O-Sulfate [extracellular space]

255. transport of D-Glucuronate Hesperetin 7-O-Glucuronide 3-Sulfate
   Hesperetin 7-O-Glucuronide 3-Sulfate [extracellular space] → Hesperetin 7-O-Glucuronide 3-Sulfate [cytosol]
   Genes: 1121864.4.445_58.peg

256. beta-glucuronidase reaction product export Hesperetin 7-O-Sulfate
   Hesperetin 7-O-Sulfate [cytosol] → Hesperetin 7-O-Sulfate [extracellular space]

257. beta-glucuronidase reaction product export Hesperetin
   Hesperetin [cytosol] → Hesperetin [extracellular space]

258. Hypoxanthine transport irreversible
   Hypoxanthine [extracellular space] → Hypoxanthine [cytosol]
   Genes: g.29600.CDS.1990

259. transport of D-Glucuronate ibuprofen acyl glucuronide
   ibuprofen acyl glucuronide [extracellular space] → ibuprofen acyl glucuronide [cytosol]
   Genes: 1121864.4.445_58.peg

260. beta-glucuronidase reaction product export ibuprofen-S
   ibuprofen-S [cytosol] → ibuprofen-S [extracellular space]

261. L-isoleucine transport via ABC system
   ATP [cytosol] + Water [cytosol] + L-isoleucine [extracellular space] → ADP [cytosol] + proton [cytosol] + L-isoleucine [cytosol] + hydrogenphosphate [cytosol]
   Genes: 1121864.4.1685_22.peg or 1121864.4.1686_23.peg or 1121864.4.1687_26.peg or 1121864.4.1688_25.peg or 1121864.4.1689_24.peg

262. L-isoleucine reversible transport via proton symport
   proton [extracellular space] + L-isoleucine [extracellular space] ⇌ proton [cytosol] + L-isoleucine [cytosol]
   Genes: g.29600.CDS.536 or g.29600.CDS.60

263. Transport of L-Isoleucine  via Sodium Symport
   L-isoleucine [extracellular space] + Sodium [extracellular space] → L-isoleucine [cytosol] + Sodium [cytosol]
   Genes: 1121864.4.749_27.peg or 1121864.4.759_27.peg

264. transport of D-Glucuronate Indomethacin Glucuronide
   Indomethacin Glucuronide [extracellular space] → Indomethacin Glucuronide [cytosol]
   Genes: 1121864.4.445_58.peg

265. beta-glucuronidase reaction product export Indomethacin
   Indomethacin [cytosol] → Indomethacin [extracellular space]

266. Inosine Transport in via Proton Symport, Reversible
   proton [extracellular space] + Inosine [extracellular space] ⇌ proton [cytosol] + Inosine [cytosol]
   Genes: g.29600.CDS.129

267. Inulin import through ABC transport system
   ATP [cytosol] + Water [cytosol] + Chicory inulin [extracellular space] → ADP [cytosol] + proton [cytosol] + Chicory inulin [cytosol] + hydrogenphosphate [cytosol]

268. transport of D-Glucuronate Indanyl Glucuronide M1
   Indanyl Glucuronide M1 [extracellular space] → Indanyl Glucuronide M1 [cytosol]
   Genes: 1121864.4.445_58.peg

269. beta-glucuronidase reaction product export Indinavir
   Indinavir [cytosol] → Indinavir [extracellular space]

270. transport of D-Glucuronate Isosorbide 5-Mononitrate 2-Beta-D-Glucuronide
   Isosorbide 5-Mononitrate 2-Beta-D-Glucuronide [extracellular space] → Isosorbide 5-Mononitrate 2-Beta-D-Glucuronide [cytosol]
   Genes: 1121864.4.445_58.peg

271. beta-glucuronidase reaction product export Isosorbide 5-Mononitrate
   Isosorbide 5-Mononitrate [cytosol] → Isosorbide 5-Mononitrate [extracellular space]

272. transport of D-Glucuronate Ketoprofen Glucuronide
   Ketoprofen Glucuronide [extracellular space] → Ketoprofen Glucuronide [cytosol]
   Genes: 1121864.4.445_58.peg

273. beta-glucuronidase reaction product export Ketoprofen (2-(3-Benzoylphenyl)Propionic Acid)
   Ketoprofen (2-(3-Benzoylphenyl)Propionic Acid) [cytosol] → Ketoprofen (2-(3-Benzoylphenyl)Propionic Acid) [extracellular space]

274. Lactose transport via PEP:Pyr PTS, EC 2.8.3.1
   Lactose [extracellular space] + Phosphoenolpyruvate [cytosol] → Lactose 6-phosphate [cytosol] + Pyruvate [cytosol]
   Genes: g.29600.CDS.488 or g.29600.CDS.362 or g.29600.CDS.488

275. L-leucine transport via ABC system
   ATP [cytosol] + Water [cytosol] + L-leucine [extracellular space] → ADP [cytosol] + proton [cytosol] + L-leucine [cytosol] + hydrogenphosphate [cytosol]
   Genes: 1121864.4.1685_22.peg or 1121864.4.1686_23.peg or 1121864.4.1687_26.peg or 1121864.4.1688_25.peg or 1121864.4.1689_24.peg

276. L-leucine reversible transport via proton symport
   proton [extracellular space] + L-leucine [extracellular space] ⇌ proton [cytosol] + L-leucine [cytosol]
   Genes: g.29600.CDS.60 or g.29600.CDS.536

277. Transport of L-Leucine via Sodium Symport
   L-leucine [extracellular space] + Sodium [extracellular space] → L-leucine [cytosol] + Sodium [cytosol]
   Genes: 1121864.4.749_27.peg or 1121864.4.759_27.peg

278. beta-glucuronidase reaction product export Losartan-E3174/ losartan-M6
   Losartan-E3174/ losartan-M6 [cytosol] → Losartan-E3174/ losartan-M6 [extracellular space]

279. transport of D-Glucuronate Losartan-N1-glucuronide
   Losartan-N1-glucuronide [extracellular space] → Losartan-N1-glucuronide [cytosol]
   Genes: 1121864.4.445_58.peg

280. transport of D-Glucuronate Losartan-M4 (glucuronide derivative)
   Losartan-M4 (glucuronide derivative) [extracellular space] → Losartan-M4 (glucuronide derivative) [cytosol]
   Genes: 1121864.4.445_58.peg

281. transport of D-Glucuronate Losartan-N2-glucuronide / Losartan-M7
   Losartan-N2-glucuronide / Losartan-M7 [extracellular space] → Losartan-N2-glucuronide / Losartan-M7 [cytosol]
   Genes: 1121864.4.445_58.peg

282. beta-glucuronidase reaction product export Losartan
   Losartan [cytosol] → Losartan [extracellular space]

283. maltohexaose transport via ABC system
   ATP [cytosol] + Water [cytosol] + Maltohexaose [extracellular space] → ADP [cytosol] + proton [cytosol] + Maltohexaose [cytosol] + hydrogenphosphate [cytosol]
   Genes: g.29600.CDS.1868 or g.29600.CDS.1741 or g.29600.CDS.1696

284. Maltotriose transport via ABC system, EC 3.6.3
   ATP [cytosol] + Water [cytosol] + maltotriose [extracellular space] → ADP [cytosol] + proton [cytosol] + maltotriose [cytosol] + hydrogenphosphate [cytosol]
   Genes: g.29600.CDS.1868 and g.29600.CDS.1741 and g.29600.CDS.1696 and unknown gene

285. maltose transport via ABC system, EC 3.6.3.19
   ATP [cytosol] + Water [cytosol] + Maltose [extracellular space] → ADP [cytosol] + proton [cytosol] + Maltose [cytosol] + hydrogenphosphate [cytosol]
   Genes: ((g.29600.CDS.666 or g.29600.CDS.1491) and (g.29600.CDS.554 or g.29600.CDS.1837) and (g.29600.CDS.421 or g.29600.CDS.408 or g.29600.CDS.1904)) or g.29600.CDS.797 or (g.29600.CDS.1868 and g.29600.CDS.1741 and g.29600.CDS.1696)

286. maltose transport via PEP:Pyr PTS
   Maltose [extracellular space] + Phosphoenolpyruvate [cytosol] → Maltose 6-phosphate [cytosol] + Pyruvate [cytosol]
   Genes: g.29600.CDS.376 and g.29600.CDS.2290 and g.29600.CDS.2175 and g.29600.CDS.376

287. mannose transport via ABC transporter
   ATP [cytosol] + Water [cytosol] + D-Mannose [extracellular space] → ADP [cytosol] + proton [cytosol] + D-Mannose [cytosol] + hydrogenphosphate [cytosol]

288. D-mannose transport via PEP:Pyr PTS
   D-Mannose [extracellular space] + Phosphoenolpyruvate [cytosol] → D-Mannose 6-phosphate [cytosol] + Pyruvate [cytosol]
   Genes: (g.29600.CDS.628 or g.29600.CDS.1211 or g.29600.CDS.482) or ((g.29600.CDS.1455 or g.29600.CDS.1128 or g.29600.CDS.752) and (g.29600.CDS.212 or g.29600.CDS.512 or g.29600.CDS.1636) and g.29600.CDS.2290 and (g.29600.CDS.1128 or g.29600.CDS.752) and g.29600.CDS.2175)

289. transport of D-Glucuronate Midazolam-glucuronide
   Midazolam-Glucuronide [extracellular space] → Midazolam-Glucuronide [cytosol]
   Genes: 1121864.4.445_58.peg

290. transport of D-Glucuronate Midazolam Glucuronide
   Midazolam Glucuronide [extracellular space] → Midazolam Glucuronide [cytosol]
   Genes: 1121864.4.445_58.peg

291. beta-glucuronidase reaction product export Midazolam
   Midazolam [cytosol] → Midazolam [extracellular space]

292. melibiose transport via ABC system (import)
   ATP [cytosol] + Water [cytosol] + Melibiose [extracellular space] → ADP [cytosol] + proton [cytosol] + Melibiose [cytosol] + hydrogenphosphate [cytosol]

293. L-methionyl-L-alanine transport via ABC system
   ATP [cytosol] + Water [cytosol] + L-methionyl-L-alanine [extracellular space] → ADP [cytosol] + proton [cytosol] + L-methionyl-L-alanine [cytosol] + hydrogenphosphate [cytosol]
   Genes: (g.29600.CDS.458 or g.29600.CDS.311) or (g.29600.CDS.584 or g.29600.CDS.460) or (g.29600.CDS.705 or g.29600.CDS.716) or (g.29600.CDS.79 or g.29600.CDS.1508 or g.29600.CDS.120 or g.29600.CDS.1055 or g.29600.CDS.1500 or g.29600.CDS.51)

294. D-methionine transport via ABC system
   ATP [cytosol] + Water [cytosol] + D-Methionine [extracellular space] → ADP [cytosol] + proton [cytosol] + D-Methionine [cytosol] + hydrogenphosphate [cytosol]
   Genes: unknown gene and g.29600.CDS.1099 and g.29600.CDS.1370

295. L-methionine S-oxide transport via ABC system
   ATP [cytosol] + Water [cytosol] + L-Methionine Sulfoxide [extracellular space] → ADP [cytosol] + proton [cytosol] + L-Methionine Sulfoxide [cytosol] + hydrogenphosphate [cytosol]
   Genes: g.29600.CDS.1099 and g.29600.CDS.1370 and unknown gene

296. L-methionine R-oxide transport via ABC system
   ATP [cytosol] + Water [cytosol] + L-methionine-R-sulfoxide [extracellular space] → ADP [cytosol] + proton [cytosol] + L-methionine-R-sulfoxide [cytosol] + hydrogenphosphate [cytosol]
   Genes: g.29600.CDS.1099 and g.29600.CDS.1370 and unknown gene

297. L-methionine transport via ABC system
   ATP [cytosol] + Water [cytosol] + L-methionine [extracellular space] → ADP [cytosol] + proton [cytosol] + L-methionine [cytosol] + hydrogenphosphate [cytosol]
   Genes: 1121864.4.1647_23.peg or 1121864.4.1648_24.peg or 1121864.4.1649_25.peg or 1121864.4.2302_23.peg

298. transport of D-Glucuronate Misonidazole Glucuronide
   Misonidazole Glucuronide [extracellular space] → Misonidazole Glucuronide [cytosol]
   Genes: 1121864.4.445_58.peg

299. beta-glucuronidase reaction product export Misonidazole
   Misonidazole [cytosol] → Misonidazole [extracellular space]

300. Menaquinone Secretion/ Uptake (Menaquinone 8)
   Menaquinone 8 [cytosol] ⇌ Menaquinone 8 [extracellular space]

301. mannitol transport via PEP:Pyr PTS
   D-Mannitol [extracellular space] + Phosphoenolpyruvate [cytosol] → D-Mannitol 1-phosphate [cytosol] + Pyruvate [cytosol]
   Genes: g.29600.CDS.845 and g.29600.CDS.2175 and unknown gene and g.29600.CDS.2290 and g.29600.CDS.845

302. manganese transport via ABC system, EC 3.6.3.35
   ATP [cytosol] + Water [cytosol] + Mn2+ [extracellular space] → ADP [cytosol] + proton [cytosol] + Mn2+ [cytosol] + hydrogenphosphate [cytosol]
   Genes: g.29600.CDS.2148 and unknown gene and g.29600.CDS.2046 and g.29600.CDS.2103

303. manganese transport in via proton symport
   proton [extracellular space] + Mn2+ [extracellular space] → proton [cytosol] + Mn2+ [cytosol]
   Genes: g.29600.CDS.1057

304. transport of D-Glucuronate Morphine 3-Glucuronide
   Morphine 3-Glucuronide [extracellular space] → Morphine 3-Glucuronide [cytosol]
   Genes: 1121864.4.445_58.peg

305. transport of D-Glucuronate Morphine 6-Glucuronide
   Morphine 6-Glucuronide [extracellular space] → Morphine 6-Glucuronide [cytosol]
   Genes: 1121864.4.445_58.peg

306. beta-glucuronidase reaction product export Morphine
   Morphine [cytosol] → Morphine [extracellular space]

307. transport of D-Glucuronate Metronidazole Beta-D-Glucuronide
   Metronidazole Beta-D-Glucuronide [extracellular space] → Metronidazole Beta-D-Glucuronide [cytosol]
   Genes: 1121864.4.445_58.peg

308. beta-glucuronidase reaction product export Metronidazole
   Metronidazole [cytosol] → Metronidazole [extracellular space]

309. Nicotinic acid transport in via ABC transporter
   ATP [cytosol] + Water [cytosol] + Nicotinate [extracellular space] → ADP [cytosol] + proton [cytosol] + Nicotinate [cytosol] + hydrogenphosphate [cytosol]
   Genes: 1121864.4.1354.peg

310. Sodium Proton Antiporter (H:Na Is 1:1)
   proton [extracellular space] + Sodium [cytosol] ⇌ proton [cytosol] + Sodium [extracellular space]
   Genes: g.29600.CDS.95 or (g.29600.CDS.95 and unknown gene)

311. Transport of Ammonium ion, EC 3.2.1.18
   Ammonium [extracellular space] ⇌ Ammonium [cytosol]

312. transport of D-Glucuronate Nisoldipine (M5) Glucuronide
   Nisoldipine (M5) Glucuronide [extracellular space] → Nisoldipine (M5) Glucuronide [cytosol]
   Genes: 1121864.4.445_58.peg

313. beta-glucuronidase reaction product export Nisoldipine (M5)
   Nisoldipine (M5) [cytosol] → Nisoldipine (M5) [extracellular space]

314. transport of D-Glucuronate Norverapamil Glucuronide
   Norverapamil Glucuronide [extracellular space] → Norverapamil Glucuronide [cytosol]
   Genes: 1121864.4.445_58.peg

315. beta-glucuronidase reaction product export Norverapamil
   Norverapamil [cytosol] → Norverapamil [extracellular space]

316. transport of D-Glucuronate N-Hydroxylated Phenacetin Glucuronide
   N-Hydroxylated Phenacetin Glucuronide [extracellular space] → N-Hydroxylated Phenacetin Glucuronide [cytosol]
   Genes: 1121864.4.445_58.peg

317. beta-glucuronidase reaction product export N-Hydroxylated Phenacetin
   N-Hydroxylated Phenacetin [cytosol] → N-Hydroxylated Phenacetin [extracellular space]

318. O2 Transport (Diffusion)
   O2 [extracellular space] ⇌ O2 [cytosol]

Subsystem: Transport, extracellular